Betaine biosynthesis via choline pathway in Staphylococcus intermedius NCTC 11048

Class: Amine and polyamine biosynthesis. Proteins placed by automatic annotation (unreviewed entries).

Sub-pathway: betaine from betaine aldehyde
Step 1 of 1: betaine-aldehyde dehydrogenase (EC 1.2.1.8); choline dehydrogenase (EC 1.1.99.1). Genes: betA (NCTC11048_00704, A0A380G5I7)
  betaine aldehyde + NAD(+) + H2O = glycine betaine + NADH + 2 H(+) [RHEA:15305]
  choline + A = betaine aldehyde + AH2 [RHEA:17433]
